Organism: Cryobacterium tepidiphilum. Proteins placed by automatic annotation (unreviewed entries).

Other members. Genes: EEJ31_00435 (A0A3M8LP16)

Pathway: phytoene biosynthesis (carotenoid biosynthesis) in Cryobacterium tepidiphilum.
